Lysosome - Eremothecium cymbalariae
KEGG pathway erc04142
Organism: Eremothecium cymbalariae (Eukaryotes > Fungi > Ascomycetes > Saccharomycetes)
The steps and any description are KEGG's general ones. This genome's genes are matched to them by orthology.
Only part of this genome's gene assignments is listed here.
Class: Cellular Processes > Transport and catabolism

Lysosomes are membrane-delimited organelles in animal cells serving as the cell's main digestive compartment to which all sorts of macromolecules are delivered for degradation. They contain more than 40 hydrolases in an acidic environment (pH of about 5). After synthesis in the ER, lysosomal enzymes are decorated with mannose-6-phosphate residues, which are recognized by mannose-6-phosphate receptors in the trans-Golgi network. They are packaged into clathrin-coated vesicles and are transported to late endosomes. Substances for digestion are acquired by the lysosomes via a series of processes including endocytosis, phagocytosis, and autophagy.

## Genes
Ecym_4614: hypothetical protein [K01379; EC 3.4.23.5]
Ecym_4662: hypothetical protein [K02144]
Ecym_8050: Hypothetical protein [K02145; EC 7.1.2.2]
Ecym_1141: hypothetical protein [K02146]
Ecym_3439: Hypothetical protein [K02147]
Ecym_3414: Hypothetical protein [K02148]
Ecym_5468: hypothetical protein [K02149]
Ecym_5062: hypothetical protein [K02150]
Ecym_7275: hypothetical protein [K02151]
Ecym_3182: Hypothetical protein [K02152]
Ecym_1289: hypothetical protein [K02153]
Ecym_2355: Hypothetical protein [K02154]
Ecym_5436: hypothetical protein [K02154]
Ecym_1379: hypothetical protein [K02155]
Ecym_2155: Hypothetical protein [K02155]
Ecym_8228: Hypothetical protein [K03661]
Ecym_1212: hypothetical protein [K04646]
Ecym_3152: Hypothetical protein [K07203; EC 2.7.11.1]
Ecym_3028: Hypothetical protein [K07897; EC 3.6.5.2]
Ecym_1293: hypothetical protein [K08266]
Ecym_4418: hypothetical protein [K11137]
Ecym_7451: hypothetical protein [K11824]
Ecym_5078: hypothetical protein [K11825]
Ecym_5239: hypothetical protein [K11826]
Ecym_3162: Hypothetical protein [K11827]
Ecym_4748: hypothetical protein [K12350; EC 3.1.4.12]
Ecym_7320: Niemann-Pick C1 protein [K12385]
Ecym_8086: Hypothetical protein [K12391]
Ecym_6097: hypothetical protein [K12392]
Ecym_4591: hypothetical protein [K12393]
Ecym_8350: Hypothetical protein [K12393]
Ecym_2724: Hypothetical protein [K12394]
Ecym_2217: Hypothetical protein [K12396]
Ecym_5083: hypothetical protein [K12397]
Ecym_7266: hypothetical protein [K12398]
Ecym_6018: hypothetical protein [K12399]
Ecym_5516: hypothetical protein [K12404]
Ecym_5321: hypothetical protein [K13289; EC 3.4.16.5]
Ecym_5642: hypothetical protein [K13289; EC 3.4.16.5]
Ecym_5408: hypothetical protein [K14209]
Ecym_8249: Hypothetical protein [K14209]
Ecym_1392: Ras-related GTP-binding protein A/B [K16185]
Ecym_7280: Ras-related GTP-binding protein C/D [K16186]
Ecym_6300: hypothetical protein [K18466]
Ecym_4531: hypothetical protein [K18467]
Ecym_5180: hypothetical protein [K18468]
Ecym_8410: Hypothetical protein [K19525]
Ecym_2458: Hypothetical protein [K20179]
Ecym_2543: Hypothetical protein [K20180]
Ecym_4215: hypothetical protein [K20181]
Ecym_3260: Hypothetical protein [K20182]
Ecym_3244: Hypothetical protein [K20183]
Ecym_5534: hypothetical protein [K20184]
Ecym_5249: hypothetical protein [K20456]
Ecym_8177: Hypothetical protein [K20463]
Ecym_2016: phosphatidylinositol 3,5-bisphosphate 5-phosphatase [K22913; EC 3.1.3.-]
Ecym_1367: hypothetical protein [K24155]
